One subsystem of EMBL GEMs Shewanella pealeana ATCC 700345, a genome-scale metabolic model of Shewanella pealeana ATCC 700345: 9 reactions and 13 genes.
The model file names no subsystems; reactions are grouped by the subsystem or pathway that their identifiers have in BiGG, VMH, KEGG or MetaCyc, so a group may be only a fragment of its pathway.

1. Glycerate kinase, EC 2.7.1.31
   ATP + (R)-Glycerate => D-Glycerate 2-phosphate + ADP + H+  (cytosol)
   Genes: WP_012155940.1

2. Phosphoglycerate dehydrogenase, EC 1.1.1.95
   3-Phospho-D-glycerate + NAD+ => 3-Phosphohydroxypyruvate + H+ + NADH  (cytosol)
   Genes: WP_012153897.1

3. Phosphoserine transaminase, EC 2.6.1.52
   3-Phosphohydroxypyruvate + L-Glutamate => 2-Oxoglutarate + O-Phospho-L-serine  (cytosol)
   Genes: WP_012155305.1

4. Phosphoserine phosphatase (L-serine), EC 3.1.3.3
   H2O + O-Phospho-L-serine => Phosphate + L-Serine  (cytosol)
   Genes: WP_012153430.1 or WP_012156264.1 or WP_012156445.1

5. Glycine hydroxymethyltransferase, reversible, EC 2.1.2.1
   L-Serine + 5,6,7,8-Tetrahydrofolate <=> Glycine + H2O + 5,10-Methylenetetrahydrofolate  (cytosol)
   Genes: WP_012154415.1

6. Glycine C-acetyltransferase, EC 2.3.1.37
   Acetyl-CoA + Glycine <=> L-2-Amino-3-oxobutanoate + CoA  (cytosol)
   Genes: WP_012153382.1

7. L-serine deaminase, EC 4.3.1.19
   L-Serine => Ammonium + Pyruvate  (cytosol)
   Genes: WP_012153618.1 or WP_012154035.1 or WP_012154787.1

8. D-serine deaminase, EC 4.3.1.18
   D-Serine => Ammonium + Pyruvate  (cytosol)
   Genes: WP_041411623.1

9. L-threonine dehydrogenase, EC 1.1.1.103
   NAD+ + L-Threonine => L-2-Amino-3-oxobutanoate + H+ + NADH  (cytosol)
   Genes: WP_012153381.1

Genes: WP_012154415.1, WP_012153382.1, WP_012155940.1, WP_012153897.1, WP_012155305.1, WP_012153430.1, WP_012156264.1, WP_012156445.1, WP_041411623.1, WP_012153618.1, WP_012154035.1, WP_012154787.1, WP_012153381.1

Subsystem: Glycine and Serine Metabolism